Tricarboxylic acid cycle in Luteimonas cucumeris

Class: Carbohydrate metabolism. Proteins placed by automatic annotation (unreviewed entries).

Sub-pathway: isocitrate from oxaloacetate
Step 1 of 2: citrate synthase (unknown stereospecificity) (EC 2.3.3.16); citrate (Si)-synthase (EC 2.3.3.1). Genes: IP90_00465 (A0A562LF12)
  oxaloacetate + acetyl-CoA + H2O = citrate + CoA + H(+) [RHEA:16845]
Step 1 of 2: citrate synthase (unknown stereospecificity) (EC 2.3.3.16); citrate (Si)-synthase (EC 2.3.3.1); 2-methylcitrate synthase (EC 2.3.3.5). Genes: IP90_02548 (A0A562L072)
  oxaloacetate + acetyl-CoA + H2O = citrate + CoA + H(+) [RHEA:16845]
  propanoyl-CoA + oxaloacetate + H2O = (2S,3S)-2-methylcitrate + CoA + H(+) [RHEA:23780]
Step 2 of 2: aconitate hydratase (EC 4.2.1.3). Genes: IP90_01623 (A0A562L7Z1)
  citrate = D-threo-isocitrate [RHEA:10336]

Sub-pathway: succinate from succinyl-CoA (ligase route)
Step 1 of 1: succinate--CoA ligase (ADP-forming) (EC 6.2.1.5); succinate--CoA ligase (GDP-forming) (EC 6.2.1.4). Genes: sucD (IP90_01975, A0A562L5K3), sucC (IP90_01976, A0A562L5T3)
  succinate + ATP + CoA = succinyl-CoA + ADP + phosphate [RHEA:17661]
  GTP + succinate + CoA = succinyl-CoA + GDP + phosphate [RHEA:22120]

Sub-pathway: fumarate from succinate (eukaryal route)
Step 1 of 1: succinate dehydrogenase (EC 1.3.5.1). Genes: IP90_00637 (A0A562LAL5)
  a quinone + succinate = fumarate + a quinol [RHEA:40523]

Sub-pathway: (S)-malate from fumarate
Step 1 of 1: fumarate hydratase (EC 4.2.1.2). Genes: fumC (IP90_01547, A0A562L7S9)
  (S)-malate = fumarate + H2O [RHEA:12460]

Not placed at a step:
Other members. Genes: IP90_00638 (A0A562LAB8)
